Phospholipid biosynthesis in archaeon GW2011 AR10

Genome GCA_000830275.1 (Other_Archaea); 2 of 8 orthologous groups present.

- PgsA, Phosphatidylglycerophosphate synthase (COG0558; EC 2.7.8.5): QT03_C0001G0062 (AJF59573.1, 196 aa)
  a CDP-1,2-diacyl-sn-glycerol + sn-glycerol 3-phosphate = a 1,2-diacyl-sn-glycero-3-phospho-(1'-sn-glycero-3'-phosphate) + CMP + H(+)
- PgpB, Membrane-associated phospholipid phosphatase (COG0671; EC 3.1.3.27): QT03_C0001G0793 (AJF60281.1, 296 aa)
  a 1,2-diacyl-sn-glycero-3-phospho-(1'-sn-glycero-3'-phosphate) + H2O = a 1,2-diacyl-sn-glycero-3-phospho-(1'-sn-glycerol) + phosphate
Not found in this genome: PlsB (COG2937), PlsC (COG0204), CdsA (COG0575), Cls (COG1502), Psd (COG0688), PgpA (COG1267)
